Organism: Frigoribacterium NBH87, genome GCF_014217665.1 (Actinomycetota); 11 of 18 orthologous groups of one pathway present.

- GlpA, Glycerol-3-phosphate dehydrogenase (COG0578; EC 1.1.5.3): F1C15_RS07180 (WP_082514601.1, 620 aa), F1C15_RS12490 (WP_185231553.1, 586 aa)
- GpsA, Glycerol-3-phosphate dehydrogenase (COG0240; EC 1.1.1.94): F1C15_RS14560 (WP_056055762.1, 337 aa)
- DAK1, Dihydroxyacetone kinase (COG2376; EC 2.7.1.29;EC 2.7.1.121): F1C15_RS02340 (WP_185232729.1, 221 aa), F1C15_RS02345 (WP_185232731.1, 333 aa), F1C15_RS12640 (WP_185231589.1, 578 aa)
- GldA, Glycerol dehydrogenase (COG0371; EC 1.1.1.6): F1C15_RS02620 (WP_185232783.1, 381 aa)
- Idi, Isopentenyldiphosphate isomerase (COG1443; EC 5.3.3.2): F1C15_RS10110 (WP_255465166.1, 170 aa)
- LldD, Isopentenyl-diphosphate delta-isomerase (COG1304; EC 5.3.3.2): F1C15_RS01120 (WP_185232522.1, 412 aa)
- Dxr, 1-deoxy-D-xylulose 5-phosphate reductoisomerase (COG0743; EC 1.1.1.267): F1C15_RS00050 (WP_185232270.1, 358 aa)
- IspA, Geranylgeranyl pyrophosphate synthase (COG0142; EC 2.5.1.10): F1C15_RS02540 (WP_056055101.1, 373 aa), F1C15_RS10115 (WP_235491308.1, 356 aa), F1C15_RS13365 (WP_056052981.1, 361 aa)
- IspE, 4-diphosphocytidyl-2-C-methyl-D-erythritol 2-phosphate synthase (COG1947; EC 2.7.1.148): F1C15_RS05520 (WP_056056739.1, 312 aa)
- IspG, 4-hydroxy-3-methylbut-2-enyl diphosphate synthase IspG/GcpE (COG0821; EC 1.17.7.1;EC 1.17.7.3): F1C15_RS00060 (WP_185232272.1, 382 aa)
- IspH, 4-Hydroxy-3-methylbut-2-enyl diphosphate reductase IspH (COG0761; EC 1.17.7.4): F1C15_RS05225 (WP_255465575.1, 354 aa)
Not found in this genome: PksG (COG3425), HMG1 (COG1257), ERG12 (COG1577), ERG8 (COG3890), MVD1 (COG3407), IspD (COG1211), IspF (COG0245)

Pathway or system: Isoprenoid biosynthesis.
